# Pentose and glucuronate interconversions - Castor canadensis (American beaver)
KEGG pathway ccan00040
Organism: Castor canadensis (American beaver) (Eukaryotes > Animals > Mammals > Rodents)
Projected from a reference pathway through KEGG orthologs, so not all of it need apply to this organism.
Class: Metabolism > Carbohydrate metabolism

Glucuronate pathway (uronate pathway) (module M00014, complete in this genome):
1) UDP-glucose <=> UDP-glucuronate. UDP-glucose + H2O + 2 NAD+ <=> UDP-glucuronate + 2 NADH + 2 H+ (R00286, EC 1.1.1.22). Catalysed by UDPglucose 6-dehydrogenase: Ugdh (109684546).
2) UDP-glucuronate <=> beta-D-Glucuronoside. UDP-glucuronate + ROH <=> UDP + beta-D-Glucuronoside (R01383, EC 2.4.1.17). Catalysed by glucuronosyltransferase: 109674726, 109674816, 109695972, 109702104, 109702983, 109703160, 109703165.
3) beta-D-Glucuronoside => D-Glucuronate. H2O + beta-D-Glucuronoside <=> D-Glucuronate + Alcohol (R01478, EC 3.2.1.31). Catalysed by beta-glucuronidase: Gusb (109688981); klotho: Kl (109681858).
4) D-Glucuronate <=> L-Gulonate. L-Gulonate + NADP+ <=> D-Glucuronate + NADPH + H+ (R01481, EC 1.1.1.2). Catalysed by alcohol dehydrogenase (NADP+): Akr1a1 (109698640).
5) L-Gulonate <=> 3-Dehydro-L-gulonate. L-Gulonate + NAD+ <=> 3-Dehydro-L-gulonate + NADH + H+ (R02640, EC 1.1.1.45). Catalysed by L-gulonate 3-dehydrogenase: Cryl1 (109695277).
6) 3-Dehydro-L-gulonate <=> L-Xylulose. 3-Dehydro-L-gulonate <=> L-Xylulose + CO2 (R01905, EC 4.1.1.34). Catalysed by dehydro-L-gulonate decarboxylase: Bkgd (109679296).
7) L-Xylulose <=> Xylitol. Xylitol + NADP+ <=> L-Xylulose + NADPH + H+ (R01904, EC 1.1.1.10). Catalysed by L-xylulose reductase: Dcxr (109702840).
8) Xylitol <=> D-Xylulose. Xylitol + NAD+ <=> D-Xylulose + NADH + H+ (R01896, EC 1.1.1.14). Catalysed by L-iditol 2-dehydrogenase: Sord (109692710).
9) D-Xylulose <=> D-Xylulose 5-phosphate. ATP + D-Xylulose <=> ADP + D-Xylulose 5-phosphate (R01639, EC 2.7.1.17). Catalysed by xylulokinase: 109684620, Xylb (109695735).

Further reactions:
  D-Glucose 1-phosphate => UDP-glucose. UTP + D-Glucose 1-phosphate <=> Diphosphate + UDP-glucose (R00289, EC 2.7.7.9). Catalysed by UTP--glucose-1-phosphate uridylyltransferase: Ugp2 (109685037).
  Xylitol <=> D-Xylose. Xylitol + NADP+ <=> D-Xylose + NADPH + H+ (R01431, EC 1.1.1.21). Catalysed by aldehyde reductase: 109691828, Akr1b1 (109691830), 109702019.
  D-Xylose => D-Xylonolactone. D-Xylose + NADP+ <=> D-Xylonolactone + NADPH + H+ (R01430, EC 1.1.1.179). Catalysed by dihydrodiol dehydrogenase / D-xylose 1-dehydrogenase (NADP): Dhdh (109682683).
  D-Ribulose 5-phosphate <=> D-Xylulose 5-phosphate (R01529, EC 5.1.3.1). Catalysed by ribulose-phosphate 3-epimerase: Rpe (109691996).
  L-Arabitol <=> L-Arabinose. L-Arabitol + NAD+ <=> L-Arabinose + NADH + H+ (R01758, EC 1.1.1.21). Catalysed by aldehyde reductase: 109691828, Akr1b1, 109702019.
  L-Arabitol <=> L-Arabinose. L-Arabitol + NADP+ <=> L-Arabinose + NADPH + H+ (R01759, EC 1.1.1.21). Catalysed by aldehyde reductase: 109691828, Akr1b1, 109702019.
  D-Ribitol 5-phosphate <=> CDP-ribitol. CTP + D-Ribitol 5-phosphate <=> Diphosphate + CDP-ribitol (R02921, EC 2.7.7.40). Catalysed by D-ribitol-5-phosphate cytidylyltransferase: 109702191, Crppa (109702202).

Modules complete in this genome:
  Ascorbate biosynthesis, animals, glucose-1P => ascorbate (M00129)
  Glucuronate pathway (uronate pathway) (M00014)
